A KEGG organism pathway
Organism: Pezoporus occidentalis (night parrot) (Eukaryotes > Animals > Birds > Psittaciformes)
Projected from a reference pathway through KEGG orthologs, so not all of it need apply to this organism.
Only part of this genome's gene assignments is listed here.

## Genes
- POLR1B (134157197): DNA-directed RNA polymerase I subunit RPA2 [K03002; EC 2.7.7.6]
- POLR1E (134169486): DNA-directed RNA polymerase I subunit RPA49 [K03005]
- POLR2L (134163896): DNA-directed RNA polymerases I, II, and III subunit RPABC5 [K03007]
- POLR2J (134161759): DNA-directed RNA polymerase II subunit RPB11 [K03008]
- POLR2K (134168001): DNA-directed RNA polymerases I, II, and III subunit RPABC4 [K03009]
- POLR2E (134166955): DNA-directed RNA polymerases I, II, and III subunit RPABC1 [K03013]
- POLR2F (134164614): DNA-directed RNA polymerases I, II, and III subunit RPABC2 [K03014]
- POLR2H (134155857): DNA-directed RNA polymerases I, II, and III subunit RPABC3 [K03016]
- POLR3K (134174474): DNA-directed RNA polymerase III subunit RPC11 [K03019]
- 134175030: DNA-directed RNA polymerases I and III subunit RPAC2 [K03020]
- POLR3B (134155467): DNA-directed RNA polymerase III subunit RPC2 [K03021; EC 2.7.7.6]
- POLR3H (134166525): DNA-directed RNA polymerase III subunit RPC8 [K03022]
- POLR3F (134157210): DNA-directed RNA polymerase III subunit RPC6 [K03025]
- POLR1C (134169227): DNA-directed RNA polymerases I and III subunit RPAC1 [K03027]
- POLR3E (134171761): DNA-directed RNA polymerase III subunit RPC5 [K14721]
- CRCP (134162827): DNA-directed RNA polymerase III subunit RPC9 [K25304]

This pathway is RNA polymerase - Pezoporus occidentalis (night parrot).
KEGG pathway pocc03020
Class: Genetic Information Processing > Transcription
